Spirillospora sp. CA-128828

Carbohydrate-active enzymes of this genome, by CAZy family (locus or protein name [GenBank protein]).
Taxonomy ID: 3240033
Lineage: cellular organisms; Bacteria; Bacillati; Actinomycetota; Actinomycetes; Streptosporangiales; Thermomonosporaceae; Spirillospora; unclassified Spirillospora
Glycoside Hydrolases (GH) in 93 proteins; GlycosylTransferases (GT) in 88 proteins; Polysaccharide Lyases (PL) in 2 proteins; Carbohydrate Esterases (CE) in 16 proteins; Auxiliary Activitys (AA) in 3 proteins; Carbohydrate-Binding Modules (CBM) in 25 proteins

GH1 (5): ACQPXG_31745 [XVS18732.1]; ACQPXG_31685 [XVS18720.1]; ACQPXG_27000 (fragment) [XVS17831.1]; ACQPXG_05465 [XVS22484.1]; ACQPXG_44655 [XVS21154.1]
GH2 (2): ACQPXG_31865 [XVS18755.1]; ACQPXG_05095 [XVS22419.1]
GH3 (8): ACQPXG_40330 [XVS20342.1]; ACQPXG_14435 [XVS24175.1]; ACQPXG_18250 [XVS24903.1]; ACQPXG_31895 [XVS18761.1]; ACQPXG_03465 [XVS22115.1]; ACQPXG_22970 [XVS25780.1]; ACQPXG_16125 [XVS24498.1]; ACQPXG_20325 [XVS25277.1]
GH3+CBM6 (1): ACQPXG_31730 [XVS18729.1]
GH4 (2): ACQPXG_24220 [XVS17311.1]; ACQPXG_28040 [XVS18025.1]
GH5 (3): ACQPXG_00695 [XVS21582.1]; ACQPXG_20590 [XVS25327.1]; ACQPXG_00230 [XVS21490.1]
GH10+CBM2 (1): ACQPXG_36125 [XVS19548.1]
GH11 (1): ACQPXG_08785 [XVS23100.1]
GH13 (9): ACQPXG_21215 [XVS25444.1]; ACQPXG_12700 [XVS23850.1]; ACQPXG_28985 (TreS) [XVS18204.1]; ACQPXG_34235 [XVS19197.1]; ACQPXG_28500 [XVS18112.1]; ACQPXG_28970 [XVS18201.1]; ACQPXG_12695 (TreS) [XVS25970.1]; ACQPXG_31660 [XVS18715.1]; ACQPXG_40850 (TreY) [XVS20438.1]
GH15 (4): ACQPXG_41345 [XVS20532.1]; ACQPXG_24335 [XVS17333.1]; ACQPXG_14905 [XVS24263.1]; ACQPXG_09895 [XVS23316.1]
GH16 (1): ACQPXG_08590 [XVS23064.1]
GH18 (1): ACQPXG_44205 [XVS21068.1]
GH19 (1): ACQPXG_44035 [XVS21035.1]
GH20 (1): ACQPXG_39910 (fragment) [XVS20261.1]
GH31 (1): ACQPXG_31750 (YicI) [XVS18733.1]
GH33 (3): ACQPXG_43645 [XVS20960.1]; ACQPXG_43650 [XVS20961.1]; ACQPXG_34820 [XVS19308.1]
GH35 (1): ACQPXG_31725 [XVS18728.1]
GH38 (1): ACQPXG_26515 [XVS17741.1]
GH39 (1): ACQPXG_21510 (fragment) [XVS26042.1]
GH39+CBM35+CBM35+CBM35 (1): ACQPXG_21515 (fragment) [XVS25499.1]
GH42 (1): ACQPXG_34825 [XVS19309.1]
GH43 (1): ACQPXG_34870 [XVS19318.1]
GH43+CBM35 (1): ACQPXG_05770 [XVS22539.1]
GH43+CBM91 (1): ACQPXG_20320 [XVS25276.1]
GH54+CBM42 (1): ACQPXG_36100 [XVS19543.1]
GH63 (2): ACQPXG_21500 [XVS25498.1]; ACQPXG_15090 [XVS24298.1]
GH65 (1): ACQPXG_17475 [XVS24757.1]
GH74 (1): ACQPXG_30980 [XVS18588.1]
GH76 (1): ACQPXG_05185 [XVS22434.1]
GH77 (1): ACQPXG_34165 (MalQ) [XVS19184.1]
GH78 (6): ACQPXG_27835 [XVS17985.1]; ACQPXG_21775 [XVS25549.1]; ACQPXG_29240 (fragment) [XVS18255.1]; ACQPXG_29220 [XVS18251.1]; ACQPXG_29265 [XVS18260.1]; ACQPXG_29230 [XVS18253.1]
GH89+CBM108+CBM32 (1): ACQPXG_26040 [XVS17654.1]
GH106 (1): ACQPXG_21795 [XVS25553.1]
GH115 (1): ACQPXG_36120 [XVS19547.1]
GH127 (1): ACQPXG_03895 [XVS22197.1]
GH141 (1): ACQPXG_26405 [XVS17723.1]
GH146 (1): ACQPXG_29225 [XVS18252.1]
GH178 (1): ACQPXG_12150 [XVS23745.1]
GH183 (1): ACQPXG_03915 [XVS22201.1]
GH184 (1): ACQPXG_10675 [XVS23465.1]
GHnc (10): ACQPXG_32245 [XVS18824.1]; ACQPXG_37950 [XVS19898.1]; ACQPXG_26630 [XVS17758.1]; ACQPXG_18865 [XVS25014.1]; ACQPXG_32030 [XVS18784.1]; ACQPXG_29260 [XVS18259.1]; ACQPXG_29235 [XVS18254.1]; ACQPXG_35780 [XVS19482.1]; ACQPXG_09640 [XVS23266.1]; ACQPXG_09040 [XVS23151.1]
GT1 (4): ACQPXG_32395 [XVS18851.1]; ACQPXG_03050 [XVS22036.1]; ACQPXG_44585 [XVS21140.1]; ACQPXG_21450 [XVS25488.1]
GT2 (29): ACQPXG_40645 [XVS26158.1]; ACQPXG_01930 [XVS21819.1]; ACQPXG_41550 [XVS20571.1]; ACQPXG_00885 [XVS21620.1]; ACQPXG_08565 [XVS23059.1]; ACQPXG_12205 [XVS23755.1]; ACQPXG_40740 [XVS20418.1]; ACQPXG_39830 [XVS20245.1]; ACQPXG_09155 [XVS23172.1]; ACQPXG_18690 [XVS24979.1]; ACQPXG_23375 [XVS25855.1]; ACQPXG_05755 [XVS22536.1]; ACQPXG_05805 [XVS22546.1]; ACQPXG_09005 [XVS23144.1]; ACQPXG_04285 [XVS22271.1]; ACQPXG_40785 [XVS20427.1]; ACQPXG_23800 [XVS17232.1]; ACQPXG_40650 [XVS20401.1]; ACQPXG_35165 [XVS19377.1]; ACQPXG_41545 [XVS20570.1]; ACQPXG_24115 [XVS17290.1]; ACQPXG_40615 [XVS26157.1]; ACQPXG_23885 [XVS17249.1]; ACQPXG_05285 [XVS22449.1]; ACQPXG_04325 [XVS22279.1]; ACQPXG_45580 [XVS21333.1]; ACQPXG_04010 [XVS22218.1]; ACQPXG_18150 (MftF) [XVS24884.1]; ACQPXG_05780 [XVS22541.1]
GT4 (29): ACQPXG_07495 [XVS22862.1]; ACQPXG_18695 [XVS24980.1]; ACQPXG_22295 [XVS25648.1]; ACQPXG_04000 [XVS22216.1]; ACQPXG_06430 (MshA) [XVS22666.1]; ACQPXG_29790 [XVS18363.1]; ACQPXG_07770 [XVS22914.1]; ACQPXG_40660 [XVS20403.1]; ACQPXG_03405 [XVS22103.1]; ACQPXG_40610 [XVS20395.1]; ACQPXG_31610 [XVS18705.1]; ACQPXG_10660 [XVS23462.1]; ACQPXG_35740 [XVS19475.1]; ACQPXG_15910 [XVS24456.1]; ACQPXG_25490 [XVS26069.1]; ACQPXG_39550 [XVS20190.1]; ACQPXG_07760 [XVS22912.1]; ACQPXG_07480 [XVS22859.1]; ACQPXG_28385 (fragment) [XVS26205.1]; ACQPXG_40590 [XVS20392.1]; ACQPXG_20265 [XVS25266.1]; ACQPXG_39825 [XVS20244.1]; ACQPXG_04295 [XVS22273.1]; ACQPXG_19790 [XVS25182.1]; ACQPXG_12160 [XVS23746.1]; ACQPXG_34730 [XVS19290.1]; ACQPXG_40690 [XVS20408.1]; ACQPXG_03420 [XVS22106.1]; ACQPXG_04300 [XVS22274.1]
GT4+GT4 (1): ACQPXG_40675 [XVS26159.1]
GT9 (1): ACQPXG_22300 [XVS25649.1]
GT20 (2): ACQPXG_06800 [XVS22737.1]; ACQPXG_17885 [XVS24833.1]
GT26 (1): ACQPXG_09200 [XVS23181.1]
GT28 (1): ACQPXG_16740 (MurG) [XVS24617.1]
GT35 (1): ACQPXG_12705 (GlgP) [XVS23851.1]
GT39 (1): ACQPXG_08985 [XVS23140.1]
GT51 (6): ACQPXG_46035 [XVS21416.1]; ACQPXG_40325 [XVS20341.1]; ACQPXG_45105 [XVS21243.1]; ACQPXG_09235 [XVS23188.1]; ACQPXG_35275 [XVS19397.1]; ACQPXG_46030 [XVS21415.1]
GT81 (2): ACQPXG_33760 [XVS19105.1]; ACQPXG_27125 [XVS17854.1]
GT87 (2): ACQPXG_06295 [XVS22639.1]; ACQPXG_00900 [XVS21622.1]
GT119 (3): ACQPXG_16735 (FtsW) [XVS24616.1]; ACQPXG_33540 (RodA) [XVS19070.1]; ACQPXG_00410 [XVS21526.1]
GT121 (1): ACQPXG_03390 [XVS22101.1]
GTnc (3): ACQPXG_40550 [XVS20384.1]; ACQPXG_04310 (fragment) [XVS22276.1]; ACQPXG_40700 [XVS20410.1]
PL1 (1): ACQPXG_44020 [XVS21032.1]
PL11 (1): ACQPXG_44025 [XVS21033.1]
CE4 (6): ACQPXG_33300 [XVS19028.1]; ACQPXG_19770 [XVS25178.1]; ACQPXG_27515 [XVS17927.1]; ACQPXG_44355 [XVS21096.1]; ACQPXG_03400 [XVS25904.1]; ACQPXG_10495 [XVS23432.1]
CE4+GT2 (1): ACQPXG_00730 [XVS21589.1]
CE9 (2): ACQPXG_08330 (NagA) [XVS23017.1]; ACQPXG_40370 (NagA) [XVS20350.1]
CE12 (1): ACQPXG_30390 [XVS18479.1]
CE14 (5): ACQPXG_41440 (fragment) [XVS20550.1]; ACQPXG_19220 [XVS25080.1]; ACQPXG_09430 (McA) [XVS25948.1]; ACQPXG_10140 (MshB) [XVS23362.1]; ACQPXG_44365 (McA) [XVS21098.1]
CEnc+CBM9 (1): ACQPXG_28015 [XVS18020.1]
AA10 (2): ACQPXG_18270 [XVS24907.1]; ACQPXG_44040 [XVS21036.1]
AA10+CBM2 (1): ACQPXG_20370 [XVS25285.1]
CBM2 (3): ACQPXG_31770 [XVS18737.1]; ACQPXG_12985 [XVS23904.1]; ACQPXG_13450 [XVS23986.1]
CBM2+GH18 (2): ACQPXG_33665 [XVS19091.1]; ACQPXG_35075 [XVS19359.1]
CBM2+GH48 (1): ACQPXG_20390 [XVS25288.1]
CBM2+GH6 (1): ACQPXG_20375 [XVS25286.1]
CBM13 (2): ACQPXG_04975 (fragment) [XVS25911.1]; ACQPXG_07965 [XVS22953.1]
CBM32 (1): ACQPXG_36095 [XVS26131.1]
CBM48+GH13 (4): ACQPXG_31005 (GlgX) [XVS18593.1]; ACQPXG_40855 (GlgX) [XVS20439.1]; ACQPXG_12675 (GlgB) [XVS23846.1]; ACQPXG_40845 (TreZ) [XVS20437.1]
CBM67+GH78 (1): ACQPXG_29255 [XVS18258.1]